Organism: Homo sapiens
Evidence: text mining, prediction, high-throughput screens or automatic expansion of pathway diagrams; not curated as such by hand

Text-mined or predicted regulation:
Transcription factors without a cited paper, each regulates transcription of [this gene product]: ATF3, NFE2, USF1, USF2 [ENCODE-proximal]; CEBPA, CTCF, EGR1, ETS1, FOS, FOXA1, GATA3, MITF, SOX2, STAT1, TFAP2C [PAZAR, DoRothEA confidence D]

Target: SLC38A7
Identifier: Q9NVC3
Protein name: Sodium-coupled neutral amino acid transporter 7